Organism: Digitaria exilis
Source: MapMan bin assignment (PLAZA 5.0)

Genes assigned to this bin (4):
Dexi4A01G0015500, Dexi9A01G0028730, Dexi9B01G0027610, Dexi4B01G0015420

MapMan bin: RNA biosynthesis > RNA polymerase II-dependent transcription > transcription co-activation > MEDIATOR complex > middle module > component MED31
Identifier: 15.3.4.4.2.6
Parent bin: RNA biosynthesis > RNA polymerase II-dependent transcription > transcription co-activation > MEDIATOR complex > middle module
